S-adenosyl-L-methionine biosynthesis in Acromyrmex charruanus

Class: Amino-acid biosynthesis. Proteins placed by automatic annotation (unreviewed entries).

Sub-pathway: S-adenosyl-L-methionine from L-methionine
Step 1 of 1: methionine adenosyltransferase (EC 2.5.1.6). Genes: Sams (G6Z76_0012587, A0A836FMS4)
  L-methionine + ATP + H2O = S-adenosyl-L-methionine + phosphate + diphosphate [RHEA:21080]
